Organism: Ficus carica

Inferred computationally, by protein orthology, from the curated rice pathway; names of forms and residue numbers follow that pathway's proteins.

Steps (the source gives no order):

Reaction 1: (22alpha)-hydroxy-campest-4-en-3-one+NADPH->(22alpha)-hydroxy-5alpha-campestan-3-one+NADP+
Equation: (22alpha)-hydroxy-campest-4-en-3-one + NADPH + H+ -> (22alpha)-hydroxy-5alpha-campestan-3-one + NADP+
Takes place in: cytosol
Catalysed by: 3-oxo-5-alpha-steroid 4-dehydrogenase, 3-oxo-5-alpha-steroid 4-dehydrogenase activity (EC 1.3.99.5)
Where:
  (22alpha)-hydroxy-campest-4-en-3-one = (22S)-22-hydroxycampest-4-en-3-one
  (22alpha)-hydroxy-5alpha-campestan-3-one = (5alpha,22S,24R)-22-hydroxyergostan-3-one
  3-oxo-5-alpha-steroid 4-dehydrogenase = any of FCD_00024067, FCD_00027278, FCD_00018976

Reaction 2: campest-4-en-3-one+NADPH->(5alpha)-campestan-3-one+NADP+
Equation: campest-4-en-3-one + NADPH + H+ -> (5alpha)-campestan-3-one + NADP+
Takes place in: cytosol
Catalysed by: FCD_00024067, oxidoreductase activity, acting on the CH-CH group of donors, NAD or NADP as acceptor (EC 1.3.1)

Genes (3): FCD_00018976, FCD_00024067, FCD_00027278

These steps make up the pathway: Brassinosteroid biosynthesis II
Plant Reactome R-FCR-1119456; GO: brassinosteroid biosynthetic process (GO:0016132)

Part of: Hormone signaling, transport, and metabolism